Glycosphingolipid catabolism

Organism: Canis familiaris
Source: Reactome R-CFA-9840310; GO: glycosphingolipid catabolic process (GO:0046479)

Inferred computationally, by protein orthology, from the curated human pathway; names of forms and residue numbers follow that pathway's proteins.

Part of: Glycosphingolipid metabolism

Evidence (PubMed): 27157270, 29747811, 29802621, 19836391, 32272755

Steps, following the curated links (steps without a link are placed after those that make their inputs), forming a cycle whose starting point here is arbitrary:

(1) SUMF2 binds SUMF1, inhibiting SUMF1-mediated activation of arylsulfatases
Reaction: SUMF1 + SUMF2 → SUMF1:SUMF2
Takes place in: endoplasmic reticulum lumen
Catalysed by: SUMF2, enzyme inhibitor activity
Where:
  SUMF1:SUMF2 = complex of SUMF1, SUMF2
Evidence (PubMed): 18508857, 15962010, 27909074, 15708861

(2) SUMF1 mediates the oxidation of cysteine to formylglycine, producing active arylsulfatases
Reaction: ARS + NAD → active ARS + H2S + NADH + H+
Takes place in: endoplasmic reticulum lumen
Catalysed by: SUMF1, oxidoreductase activity (EC 1)
Negative regulators: SUMF1:SUMF2
Where:
  ARS = any of ARSA dimer, ARSB, ARSD (ARSL), ARSF, ARSG, ARSH, ARSI, ARSJ, ARSK, STS
  ARSA dimer = complex of ARSA(19-444), ARSA(448-507)
  active ARS = any of active ARSA:Ca2+, OxA-ARSB, OxA-ARSD (ARSL), OxA-ARSF, OxA-ARSG, OxA-ARSH, OxA-ARSI, OxA-ARSJ, OxA-ARSK, OxA-STS
  active ARSA:Ca2+ = complex of Ca2+, ARSA(448-507), OxA-ARSA(19-444)
  OxA-ARSA(19-444): with L-3-oxoalanine (Ser) at 69
  OxA-ARSB: with L-3-oxoalanine (Ser) at 91
  OxA-ARSD (ARSL): with L-3-oxoalanine (Ser) at 89
  OxA-ARSF: with L-3-oxoalanine (Ser) at 78
  OxA-ARSG: with L-3-oxoalanine (Ser) at 84
  OxA-ARSH: with L-3-oxoalanine (Ser) at 55
  OxA-ARSI: with L-3-oxoalanine (Ser) at 93
  OxA-ARSJ: with L-3-oxoalanine (Ser) at 122
  OxA-ARSK: with L-3-oxoalanine (Ser) at 90
  OxA-STS: with L-3-oxoalanine (Ser) at 75
  H2S = hydrosulfide
Evidence (PubMed): 14563551, 9699462, 15657036, 8681943, 16368756, 12757705, 12757706
Followed by: step 3

(3) M6PR transports activated ARSA to the lysosome
Reaction: active ARSA:Ca2+ [endoplasmic reticulum lumen] → active ARSA:Ca2+ [lysosomal lumen]
Catalysed by: M6PR [transport vesicle], cargo receptor activity
Evidence (PubMed): 1352293, 2960521
Followed by: step 17, step 9

(4) PSAP is cleaved
Reaction: PSAP [lysosomal lumen] → PSAP(405-486) [lysosomal lumen] + PSAP(311-391) [lysosomal membrane] + PSAP(195-273) [lysosomal lumen] + PSAP(60-142) [lysosomal lumen]
Evidence (PubMed): 8573994, 3048308, 19836391, 16230343, 29443946, 8663398, 2001789
Followed by: step 5, step 22, step 10

(5) PSAP(195-273) forms a dimer
Reaction: 2 PSAP(195-273) → PSAP(195-273) dimer
Takes place in: lysosomal lumen
Where:
  PSAP(195-273) dimer = complex of 2 PSAP(195-273)
Evidence (PubMed): 7730378, 12518053, 12510003
Followed by: step 6

(6) PSAP(195-273) dimer binds PE
Reaction: PSAP(195-273) dimer [lysosomal lumen] + PE 30,32,34 [multivesicular body, internal vesicle membrane] → PSAP(195-273):PE [lysosomal lumen]
Catalysed by: PSAP(195-273) dimer [lysosomal lumen], phosphatidylethanolamine binding
Where:
  PE 30,32,34 = any of PE(16:1/14:0), PE(16:1/16:0), PE(18:0/16:1), PE(18:1/16.1), PE(18:1/18:1)
  PE(16:1/14:0) = PE(16:1(9Z)/14:0) zwitterion
  PE(16:1/16:0) = PE(16:1(9Z)/16:0) zwitterion
  PE(18:0/16:1) = PE(18:0/16:1(9Z)) zwitterion
  PE(18:1/16.1) = 1-oleoyl-2-palmitoleoyl-sn-glycero-3-phosphoethanolamine zwitterion
  PE(18:1/18:1) = 1,2-dioleoyl-sn-glycero-3-phosphoethanolamine zwitterion
  PSAP(195-273):PE = complex of PSAP(195-273) dimer, PE 30,32,34
Evidence (PubMed): 12518053
Followed by: step 7

(7) PSAP(195-273) dimer:PE binds and mobilizes ligands
Reaction: PSAP(195-273):PE [lysosomal lumen] + PSAP(195-273) ligands [multivesicular body, internal vesicle membrane] → PSAP(195-273):Ligands:PE [lysosomal lumen]
Catalysed by: PSAP(195-273) dimer [lysosomal lumen], sphingolipid activator protein activity
Where:
  PSAP(195-273) ligands = any of GM1, GM3, Gal2Cer, Gb3Cer, Gb4, LacCer, SM4s
  GM1 = alpha-N-acetylneuraminosyl-(2->3)-[beta-D-galactosyl-(1->3)-N-acetyl-beta-D-galactosaminyl-(1->4)]-beta-D-galactosyl-(1->4)-beta-D-glucosyl-(1<->1')-ceramide(1-)
  GM3 = alpha-N-acetylneuraminosyl-(2->3)-beta-D-galactosyl-(1->4)-beta-D-glucosyl-(1<->1')-N-acylsphingosine(1-)
  Gal2Cer = alpha-D-galactosyl-(1->4)-beta-D-galactosyl-(1<->1')-ceramide
  Gb3Cer = alpha-D-galactosyl-(1->4)-beta-D-galactosyl-(1->4)-beta-D-glucosyl-(1<->1)-ceramide
  Gb4 = N-acetyl-beta-D-galactosaminyl-(1->3)-alpha-D-galactosyl-(1->4)-beta-D-galactosyl-(1->4)-beta-D-glucosyl-(1<->1')-ceramide
  LacCer = beta-D-galactosyl-(1->4)-beta-D-glucosyl-(1<->1)-N-acylsphingoid
  SM4s = 1-(3-O-sulfonato-beta-D-galactosyl)ceramide(1-)
  PSAP(195-273):Ligands:PE = complex of PSAP(195-273) ligands, PSAP(195-273) dimer, PE 30,32,34
Evidence (PubMed): 10942779, 1889421, 29802621, 12518053
Followed by: step 11, step 8, step 9, step 16

(8) GLA hydrolyzes PSAP(195-273):Gal2Cer:PE
Reaction: PSAP(195-273):Gal2Cer:PE + H2O → GalCer + PSAP(195-273) dimer + alpha-D-galactose + PE 30,32,34
Takes place in: lysosomal lumen
Catalysed by: GLA dimer, alpha-galactosidase activity (EC 3.2.1.22)
Where:
  PSAP(195-273):Gal2Cer:PE = complex of PSAP(195-273) dimer, Gal2Cer, PE 30,32,34
  GalCer = galactosylceramide
  GLA dimer = complex of 2 GLA
Evidence (PubMed): 39940, 16595074, 8370580, 7504405, 8804427, 3014515, 15003450
Followed by: step 7, step 10

(9) ARSA removes sulfate from PSAP(195-273):Sulfatide
Reaction: PSAP(195-273):Sulfatide:PE + H2O → SO4(2-) + GalCer + PSAP(195-273) dimer + H+ + PE 30,32,34
Takes place in: lysosomal lumen
Catalysed by: active ARSA:Ca2+, cerebroside-sulfatase activity (EC 3.1.6.8)
Where:
  PSAP(195-273):Sulfatide:PE = complex of SM4s, PSAP(195-273) dimer, PE 30,32,34
  SO4(2-) = sulfate
Evidence (PubMed): 1678251, 9521684, 1670590, 7628016, 235289, 2562955, 12888274, 239890, 10196694, 1352993
Followed by: step 7, step 10

(10) GALC hydrolyzes GalCer
Reaction: GalCer + H2O → Ceramide + Glc
Takes place in: lysosomal lumen
Catalysed by: GALC, galactosylceramidase activity (EC 3.2.1.46)
Activated by: PSAP(60-142)
Where:
  Ceramide = N-acylsphingoid
  Glc = D-glucopyranose
Evidence (PubMed): 8399327, 8281145, 2717620, 9338580, 15773042, 7852280
Followed by: step 22

(11) bHEXA,bHEXB hydrolyze PSAP(195-273):Gb4Cer:PE
Reaction: H2O + PSAP(195-273):Gb4Cer:PE → PSAP(195-273):Gb3Cer:PE + GalNAc
Takes place in: lysosomal lumen
Catalysed by: bHEXA,bHEXB, beta-N-acetylhexosaminidase activity (EC 3.2.1.52)
Where:
  PSAP(195-273):Gb4Cer:PE = complex of PSAP(195-273) dimer, Gb4, PE 30,32,34
  PSAP(195-273):Gb3Cer:PE = complex of Gb3Cer, PSAP(195-273) dimer, PE 30,32,34
  GalNAc = N-acetyl-D-galactosamine
  bHEXA,bHEXB = any of bHEXA, bHEXB
  bHEXA = complex of HEXB dimer, HEXA dimer
  HEXB dimer = complex of 2 Mature HEXB
  Mature HEXB = complex of HEXB(122-311) {L-cystine (cross-link) at 137, L-cystine (cross-link) at 309}, HEXB(316-556) {L-cystine (cross-link) at 360}, HEXB(50-107) {L-cystine (cross-link) at 93}
  HEXA dimer = complex of 2 Mature HEXA
  Mature HEXA = complex of HEXA(88-528) {L-cystine (cross-link) at 104}, HEXA(23-73) {L-cystine (cross-link) at 58}
  bHEXB = complex of 2 HEXB dimer
Evidence (PubMed): 12662933, 29747811, 2976757, 5135907, 8370580, 2965147, 29802621, 2971395
Followed by: step 12

(12) GLA hydrolyzes PSAP(195-273):Gb3Cer:PE
Reaction: H2O + PSAP(195-273):Gb3Cer:PE → alpha-D-galactose + PSAP(195-273):LacCer:PE
Takes place in: lysosomal lumen
Catalysed by: GLA dimer, alpha-galactosidase activity (EC 3.2.1.22)
Where:
  PSAP(195-273):LacCer:PE = complex of PSAP(195-273) dimer, LacCer, PE 30,32,34
Evidence (PubMed): 16595074, 8370580, 7504405, 3014515, 15003450

(13) GM2A binds and mobilizes ligands
Reaction: GM2A ligands [multivesicular body, internal vesicle membrane] + GM2A(32-193) [lysosomal lumen] → GM2A:Ligands [lysosomal lumen]
Catalysed by: GM2A(32-193) [lysosomal lumen], sphingolipid activator protein activity
Where:
  GM2A ligands = any of GA1, GA2, GM1, GM2, SM4s, SM2
  GA1 = beta-D-galactosyl-(1->3)-N-acetyl-beta-D-galactosaminyl-(1->4)-beta-D-galactosyl-(1->4)-beta-D-glucosyl-(1<->1')-Cer
  GA2 = N-acetyl-beta-D-galactosaminyl-(1->4)-beta-D-galactosyl-(1->4)-beta-D-glucosyl-(1<->1')-N-acylsphingosine
  GM2 = N-acetyl-beta-D-galactosaminyl-(1->4)-[alpha-N-acetylneuraminyl-(2->3)]-beta-D-galactosyl-(1->4)-beta-D-glucosyl-(1<->1)-ceramide(1-)
  SM2 = N-acetyl-beta-D-galactosaminyl-(1->4)-beta-D-3-sulfogalactosyl-(1->4)-beta-D-glucosyl-(1<->1')-ceramide(1-)
  GM2A:Ligands = complex of GM2A ligands, GM2A(32-193)
Evidence (PubMed): 1915858, 10942779, 29802621, 12909021
Followed by: step 15, step 14

(14) bHEXA hydrolyzes GM2A:GM2 to GM2A:GM3
Reaction: GM2A:GM2 + H2O → GM3 + GalNAc + GM2A(32-193)
Takes place in: lysosomal lumen
Catalysed by: bHEXA, beta-N-acetylhexosaminidase activity (EC 3.2.1.52)
Where:
  GM2A:GM2 = complex of GM2, GM2A(32-193)
Evidence (PubMed): 12374214, 1915858, 1720305, 2970528, 29802621, 527942, 2971395, 3158659, 9217013, 16698036, 16478472
Followed by: step 13, step 16

(15) bHEXA,bHEXS hydrolyze GM2A:SM2
Reaction: GM2A:SM2 + H2O → SM3 + GalNAc + GM2A(32-193)
Takes place in: lysosomal lumen
Catalysed by: bHEXA,bHEXS, beta-N-acetylhexosaminidase activity (EC 3.2.1.52)
Activated by: BMP [multivesicular body, internal vesicle membrane]
Where:
  GM2A:SM2 = complex of SM2, GM2A(32-193)
  SM3 = beta-D-3-sulfogalactosyl-(1->4)-beta-D-glucosyl-(1<->1')-ceramide(1-)
  bHEXA,bHEXS = any of bHEXA, bHEXS
  bHEXS = complex of 2 HEXA dimer
  BMP = (S,S)-bis-(3-oleoylglycero)-1-phosphate(1-)
Evidence (PubMed): 11707436
Followed by: step 17, step 13

(16) NEU1,4 hydrolyze PSAP(195-273):GM3:PE
Reaction: H2O + PSAP(195-273):GM3:PE → SA + PSAP(195-273):LacCer:PE
Takes place in: lysosomal lumen
Catalysed by: NEU4-2, exo-alpha-sialidase activity (EC 3.2.1.18)
Where:
  PSAP(195-273):GM3:PE = complex of PSAP(195-273) dimer, GM3, PE 30,32,34
  SA = N-acetylneuraminate
Evidence (PubMed): 8370580, 8985184, 8591035, 1756715, 15213228, 3136930, 1634229

(17) ARSA removes sulfate from SM3
Reaction: SM3 + H2O → SO4(2-) + LacCer
Takes place in: lysosomal lumen
Catalysed by: active ARSA:Ca2+, cerebroside-sulfatase activity (EC 3.1.6.8)
Evidence (PubMed): 11350180, 5164093

(18) NEU2 cleaves GM3 to form LacCer (cytosol)
Reaction: H2O + GM3 → SA + LacCer
Takes place in: cytosol
Catalysed by: NEU2, exo-alpha-sialidase activity (EC 3.2.1.18)
Evidence (PubMed): 10191093

(19) NEU3 cleaves GM3 to form LacCer (plasma membrane)
Reaction: H2O [cytosol] + GM3 [plasma membrane] → LacCer [plasma membrane] + SA [cytosol]
Catalysed by: NEU3 [plasma membrane], exo-alpha-sialidase activity (EC 3.2.1.18)
Evidence (PubMed): 10861246

(20) SMPD1 hydrolyzes SPHM
Reaction: SPHM d18:1 + H2O → Ceramide + ChoP + H+
Takes place in: lysosomal lumen
Catalysed by: SMPD1(47-631), sphingomyelin phosphodiesterase activity (EC 3.1.4.12)
Where:
  SPHM d18:1 = sphingomyelin d18:1
  ChoP = choline phosphate(1-)
Evidence (PubMed): 1718266, 1740330, 1840600, 19405096
Followed by: step 22

(21) GBA1:SAPC hydrolyzes GlcCer
Reaction: H2O + GlcCer → Ceramide + Glc
Takes place in: lysosomal lumen
Catalysed by: GBA1:SAPC [lysosomal membrane], glucosylceramidase activity (EC 3.2.1.45)
Where:
  GlcCer = beta-D-glucosyl-N-acylsphingosine
  GBA1:SAPC = complex of PSAP(311-391), GBA1
Evidence (PubMed): 3456607, 8889578, 10781797, 28126847
Followed by: step 22

(22) ASAH1 hydrolyzes ceramide
Reaction: Ceramide + H2O → RCOO- + SPG
Takes place in: lysosomal lumen
Catalysed by: ASAH1, N-acylsphingosine amidohydrolase activity (EC 3.5.1.23)
Activated by: PSAP(405-486)
Where:
  RCOO- = fatty acid anion
  SPG = sphingoid base(1+)
  ASAH1 = complex of ASAH1(143-395), ASAH1(22-142)
Evidence (PubMed): 8955159, 29692406, 10993717, 10406958, 7744740

(23) GBA2 hydrolyzes GlcCer (plasma membrane)
Reaction: H2O [cytosol] + GlcCer [plasma membrane] → ceramide [plasma membrane] + Glc [cytosol]
Catalysed by: GBA2 [plasma membrane], glucosylceramidase activity (EC 3.2.1.45)
Where:
  ceramide = N-acylsphingoid
Evidence (PubMed): 17105727, 11489889
Followed by: step 26
Leads on, in another pathway, to: CERK phosphorylates CERA to form C1P (in Glycosphingolipid biosynthesis); UGT8 transfers Gal from UDP-Gal to CERA (in Glycosphingolipid biosynthesis); SGMS2 transfers phosphocholine onto ceramide (in Sphingolipid de novo biosynthesis)

(24) ENPP7 hydrolyzes sphingomyelin
Reaction: SPHM d18:1 [plasma membrane] + H2O [cytosol] → ceramide [plasma membrane] + H+ [cytosol] + ChoP [plasma membrane]
Catalysed by: ENPP7 [plasma membrane], sphingomyelin phosphodiesterase activity (EC 3.1.4.12)
Evidence (PubMed): 12885774, 15458386
Follows, from another pathway: SGMS2 transfers phosphocholine onto ceramide (in Sphingolipid de novo biosynthesis)
Followed by: step 26
Leads on, in another pathway, to: CERK phosphorylates CERA to form C1P (in Glycosphingolipid biosynthesis); UGT8 transfers Gal from UDP-Gal to CERA (in Glycosphingolipid biosynthesis); SGMS2 transfers phosphocholine onto ceramide (in Sphingolipid de novo biosynthesis)

(25) SMPD2 and 3 hydrolyze sphingomyelin (plasma membrane)
Reaction: SPHM d18:1 [plasma membrane] + H2O [cytosol] → ceramide [plasma membrane] + H+ [cytosol] + ChoP [plasma membrane]
Catalysed by: SMPD2,3:Mg2+ [plasma membrane], sphingomyelin phosphodiesterase activity (EC 3.1.4.12)
Where:
  SMPD2,3:Mg2+ = complex of Mg2+, SMPD2,3
  SMPD2,3 = any of SMPD2, SMPD3
Evidence (PubMed): 10823942, 9520418, 12566438
Follows, from another pathway: SGMS2 transfers phosphocholine onto ceramide (in Sphingolipid de novo biosynthesis)
Followed by: step 26
Leads on, in another pathway, to: CERK phosphorylates CERA to form C1P (in Glycosphingolipid biosynthesis); UGT8 transfers Gal from UDP-Gal to CERA (in Glycosphingolipid biosynthesis); SGMS2 transfers phosphocholine onto ceramide (in Sphingolipid de novo biosynthesis)

(26) ASAH2 hydrolyzes ceramide (plasma membrane)
Reaction: ceramide [plasma membrane] + H2O [cytosol] → SPG [plasma membrane] + RCOO- [cytosol]
Catalysed by: ASAH2-like proteins [plasma membrane], N-acylsphingosine amidohydrolase activity (EC 3.5.1.23)
Where:
  ASAH2-like proteins = any of ASAH2
Evidence (PubMed): 15845354, 16229686

(27) GBA3 hydrolyzes GlcCer (cytosol)
Reaction: H2O + GlcCer → CERA + Glc
Takes place in: cytosol
Catalysed by: GBA3, glucosylceramidase activity (EC 3.2.1.45)
Where:
  CERA = N-acylsphingoid
Evidence (PubMed): 12594539, 20728381, 11784319

(28) bHEXA,bHEXB hydrolyze GM2A:GA2 to GM2A:LacCer
Reaction: H2O + GM2A:GA2 → GM2A:LacCer + GalNAc
Takes place in: lysosomal lumen
Catalysed by: bHEXA,bHEXB, beta-N-acetylhexosaminidase activity (EC 3.2.1.52)
Where:
  GM2A:GA2 = complex of GA2, GM2A(32-193)
  GM2A:LacCer = complex of LacCer, GM2A(32-193)
Evidence (PubMed): 29747811, 5135907, 29802621

(29) SMPD4 hydrolyzes sphingomyelin (ER membrane)
Reaction: SPHM d18:1 [endoplasmic reticulum membrane] + H2O [endoplasmic reticulum lumen] → ChoP [endoplasmic reticulum lumen] + ceramide [endoplasmic reticulum membrane] + H+ [cytosol]
Catalysed by: SMPD4:Mg2+ [endoplasmic reticulum membrane], sphingomyelin phosphodiesterase activity (EC 3.1.4.12)
Where:
  SMPD4:Mg2+ = complex of Mg2+, SMPD4
Evidence (PubMed): 31495489, 16517606
Leads on, in another pathway, to: ACER1 hydrolyzes ceramide (endoplasmic reticulum) (in Sphingolipid catabolism)

Genes (32): ARSA, ARSB, ARSF, ARSG, ARSH, ARSI, ARSJ, ARSK, ARSL, ASAH1, ASAH2, ENPP7, GALC, GBA1, GBA2, GBA3, GLA, GM2A, HEXA, HEXB, M6PR, NEU2, NEU3, NEU4, PSAP, SMPD1, SMPD2, SMPD3, SMPD4, STS, SUMF1, SUMF2